AMP biosynthesis via de novo pathway in Micromonospora wenchangensis

Class: Purine metabolism. Proteins placed by automatic annotation (unreviewed entries).

Sub-pathway: AMP from IMP
Step 1 of 2: adenylosuccinate synthase (EC 6.3.4.4). Genes: purA (B5D80_01600, A0A246RT09), purA (B5D80_01560, A0A246RUM8)
  IMP + L-aspartate + GTP = N(6)-(1,2-dicarboxyethyl)-AMP + GDP + phosphate + 2 H(+) [RHEA:15753]
Step 2 of 2: adenylosuccinate lyase (EC 4.3.2.2). Genes: B5D80_01645 (A0A246RTG3)
  (2S)-2-[5-amino-1-(5-phospho-beta-D-ribosyl)imidazole-4-carboxamido]succinate = 5-amino-1-(5-phospho-beta-D-ribosyl)imidazole-4-carboxamide + fumarate [RHEA:23920]
  N(6)-(1,2-dicarboxyethyl)-AMP = fumarate + AMP [RHEA:16853]
